Glycosylphosphatidylinositol-anchor biosynthesis in Pitta sordida

Class: Glycolipid biosynthesis. Proteins placed by automatic annotation (unreviewed entries).

Other members. Genes: Pigh (PITSOR_R09519, A0A851EXJ4), Pigf (PITSOR_R01347, A0A851F094), Pigo (PITSOR_R11015, A0A851F447), Pigw (PITSOR_R07542, A0A851F7N6), Pigk (PITSOR_R14361, A0A851F852), Pigv (PITSOR_R03235, A0A851F8A2), Pigm (PITSOR_R08850, A0A851FG25), Pigc (PITSOR_R13567, A0A851FJK9), Pigx (PITSOR_R04445, A0A851FJX2), Pigp (PITSOR_R10664, A0A851FNN6), Pigu (PITSOR_R06660, A0A851FPP5), Pigl (PITSOR_R05952, A0A851FQ50), Pigs (PITSOR_R10431, A0A851FRX0), Pign (PITSOR_R02717, A0A851FSR3)
